Nitrotoluene degradation - Rhodococcus pseudokoreensis
KEGG pathway rpsk00633
Organism: Rhodococcus pseudokoreensis (Prokaryotes > Bacteria > Actinomycetota > Rhodococcus)
Genes are placed on KEGG's reference pathway by orthology. The organism may not use every step.
Class: Metabolism > Xenobiotics biodegradation and metabolism

Reactions:
- Trinitrotoluene => 4-Hydroxylamino-2,6-dinitrotoluene. Trinitrotoluene + 2 NADPH + 2 H+ <=> 4-Hydroxylamino-2,6-dinitrotoluene + 2 NADP+ + H2O (R08014, EC 1.-.-.-). Catalysed by N-ethylmaleimide reductase: JWS13_14885, JWS13_23495.
- 2,4-Diamino-6-nitrotoluene <=> 2,4-Diamino-6-hydroxylaminotoluene (R08034, EC 1.12.99.6). Catalysed by hydrogenase large subunit: JWS13_19190; hydrogenase small subunit: JWS13_19195.
- Trinitrotoluene => 4-Hydroxylamino-2,6-dinitrotoluene. Trinitrotoluene + 2 NADH + 2 H+ <=> 4-Hydroxylamino-2,6-dinitrotoluene + 2 NAD+ + H2O (R08017, EC 1.-.-.-). Catalysed by N-ethylmaleimide reductase: JWS13_14885, JWS13_23495.
- Trinitrotoluene => 2-Hydroxylamino-4,6-dinitrotoluene. Trinitrotoluene + 2 NADH + 2 H+ <=> 2-Hydroxylamino-4,6-dinitrotoluene + 2 NAD+ + H2O (R08042, EC 1.-.-.-). Catalysed by N-ethylmaleimide reductase: JWS13_14885, JWS13_23495.
